Vancomycin resistance - Virgibacillus salidurans
KEGG pathway vik01502
Organism: Virgibacillus salidurans (Prokaryotes > Bacteria > Bacilli > Virgibacillus)
Projected from a reference pathway through KEGG orthologs, so not all of it need apply to this organism.
Class: Human Diseases > Drug resistance: antimicrobial

Genes:
- ddlA (KFZ58_02775): D-alanine--D-alanine ligase [K01921; EC 6.3.2.4]
- alr (KFZ58_03625): alanine racemase [K01775; EC 5.1.1.1]
- KFZ58_08375: UDP-N-acetylmuramoyl-tripeptide--D-alanyl-D-alanine ligase [K01929; EC 6.3.2.10]
- mraY (KFZ58_08380): phospho-N-acetylmuramoyl-pentapeptide-transferase [K01000; EC 2.7.8.13]
- KFZ58_06550: undecaprenyldiphospho-muramoylpentapeptide beta-N-acetylglucosaminyltransferase [K02563; EC 2.4.1.227]
